A KEGG organism pathway
Organism: Chlamydomonas reinhardtii (Eukaryotes > Plants > Green algae > Chlorophyceae)
Projected from a reference pathway through KEGG orthologs, so not all of it need apply to this organism.
Only part of this genome's gene assignments is listed here.

## Reaction sequence 1 (genes listed for only part of it)
1) L-Aspartate => 4-Phospho-L-aspartate. ATP + L-Aspartate <=> ADP + 4-Phospho-L-aspartate (R00480, EC 2.7.2.4). Catalysed by aspartate kinase: CHLRE_10g458500v5; bifunctional aspartokinase / homoserine dehydrogenase 1: CHLRE_18g749447v5.
2) 4-Phospho-L-aspartate => L-Aspartate 4-semialdehyde. L-Aspartate 4-semialdehyde + Orthophosphate + NADP+ <=> 4-Phospho-L-aspartate + NADPH + H+ (R02291, EC 1.2.1.11). Catalysed by aspartate-semialdehyde dehydrogenase: CHLRE_09g389689v5.
3) L-Aspartate 4-semialdehyde <=> L-Homoserine. L-Homoserine + NAD+ <=> L-Aspartate 4-semialdehyde + NADH + H+ (R01773, EC 1.1.1.3). Catalysed by bifunctional aspartokinase / homoserine dehydrogenase 1: CHLRE_18g749447v5. Alternatively: L-Homoserine + NADP+ <=> L-Aspartate 4-semialdehyde + NADPH + H+ (R01775, EC 1.1.1.3). Catalysed by bifunctional aspartokinase / homoserine dehydrogenase 1: CHLRE_18g749447v5.
4) L-Homoserine <=> O-Succinyl-L-homoserine. Reaction R01777.
5) O-Succinyl-L-homoserine => L-Cystathionine. O-Succinyl-L-homoserine + L-Cysteine <=> L-Cystathionine + Succinate (R03260, EC 2.5.1.48). Catalysed by cystathionine gamma-synthase: CHLRE_03g144627v5.
6) From the product of step 3: L-Homoserine => O-Phospho-L-homoserine. ATP + L-Homoserine <=> ADP + O-Phospho-L-homoserine (R01771, EC 2.7.1.39). Catalysed by homoserine kinase: CHLRE_02g082200v5, CHLRE_02g082250v5.
7) O-Phospho-L-homoserine => L-Cystathionine. O-Phospho-L-homoserine + L-Cysteine <=> L-Cystathionine + Orthophosphate (R13363, EC 2.5.1.160). Catalysed by plant cystathionine gamma-synthase: CHLRE_03g144627v5.
8) L-Cystathionine => L-Homocysteine. L-Cystathionine + H2O <=> L-Homocysteine + Ammonia + Pyruvate (R01286, EC 4.4.1.13). Catalysed by cysteine-S-conjugate beta-lyase: CHLRE_16g669550v5.
9) L-Homocysteine => L-Methionine. 5-Methyltetrahydrofolate + L-Homocysteine <=> Tetrahydrofolate + L-Methionine (R00946, EC 2.1.1.13). Catalysed by 5-methyltetrahydrofolate--homocysteine methyltransferase: CHLRE_06g250902v5. Alternatively: 5-Methyltetrahydropteroyltri-L-glutamate + L-Homocysteine <=> Tetrahydropteroyltri-L-glutamate + L-Methionine (R04405, EC 2.1.1.14). Catalysed by 5-methyltetrahydropteroyltriglutamate--homocysteine methyltransferase: CHLRE_03g180750v5.

## Reaction sequence 2
1) L-Serine <=> O-Acetyl-L-serine. L-Serine + Acetyl-CoA <=> O-Acetyl-L-serine + CoA (R00586, EC 2.3.1.30). Catalysed by serine O-acetyltransferase: CHLRE_10g466750v5, CHLRE_17g713850v5.
2) O-Acetyl-L-serine + Hydrogen sulfide => L-Cysteine. O-Acetyl-L-serine + Hydrogen sulfide <=> L-Cysteine + Acetate (R00897, EC 2.5.1.47). Catalysed by cysteine synthase: CHLRE_03g172850v5, CHLRE_08g367600v5, CHLRE_16g664250v5, CHLRE_16g685550v5.

## Reaction sequence 3 (genes listed for only part of it)
1) L-Methionine => S-Adenosyl-L-methionine. Orthophosphate + Diphosphate + S-Adenosyl-L-methionine <=> ATP + L-Methionine + H2O (R00177, EC 2.5.1.6). Catalysed by S-adenosylmethionine synthetase: CHLRE_06g250200v5.
2) S-Adenosyl-L-methionine => S-Adenosylmethioninamine. S-Adenosyl-L-methionine + H+ <=> S-Adenosylmethioninamine + CO2 (R00178, EC 4.1.1.50). Catalysed by S-adenosylmethionine decarboxylase: CHLRE_03g205900v5.
3) S-Adenosylmethioninamine => 5'-Methylthioadenosine. S-Adenosylmethioninamine + Putrescine <=> 5'-Methylthioadenosine + Spermidine (R01920, EC 2.5.1.16). Catalysed by spermidine synthase: CHLRE_12g558450v5.
4) 5'-Methylthioadenosine => 5-Methylthio-D-ribose. 5'-Methylthioadenosine + H2O <=> Adenine + 5-Methylthio-D-ribose (R01401, EC 3.2.2.16). Catalysed by 5'-methylthioadenosine nucleosidase: CHLRE_03g162550v5.
5) 5-Methylthio-D-ribose => S-Methyl-5-thio-D-ribose 1-phosphate. ATP + 5-Methylthio-D-ribose <=> ADP + S-Methyl-5-thio-D-ribose 1-phosphate (R04143, EC 2.7.1.100). Catalysed by 5-methylthioribose kinase: CHLRE_16g673550v5.
6) S-Methyl-5-thio-D-ribose 1-phosphate => S-Methyl-5-thio-D-ribulose 1-phosphate. Reaction R04420.
7) S-Methyl-5-thio-D-ribulose 1-phosphate => 2,3-Diketo-5-methylthiopentyl-1-phosphate. S-Methyl-5-thio-D-ribulose 1-phosphate <=> 2,3-Diketo-5-methylthiopentyl-1-phosphate + H2O (R07392, EC 4.2.1.109). Catalysed by methylthioribulose 1-phosphate dehydratase / enolase-phosphatase E1: CHLRE_01g016528v5.
8) 2,3-Diketo-5-methylthiopentyl-1-phosphate => 2-Hydroxy-3-keto-5-methylthiopentenyl-1-phosphate. Reaction R07393.
9) 2-Hydroxy-3-keto-5-methylthiopentenyl-1-phosphate => 1,2-Dihydroxy-5-(methylthio)pent-1-en-3-one. Reaction R07394.
  Alternative to steps 8-9: 2,3-Diketo-5-methylthiopentyl-1-phosphate => 1,2-Dihydroxy-5-(methylthio)pent-1-en-3-one. 2,3-Diketo-5-methylthiopentyl-1-phosphate + H2O <=> 1,2-Dihydroxy-5-(methylthio)pent-1-en-3-one + Orthophosphate (R07395, EC 3.1.3.77). Catalysed by methylthioribulose 1-phosphate dehydratase / enolase-phosphatase E1: CHLRE_01g016528v5.
10) 1,2-Dihydroxy-5-(methylthio)pent-1-en-3-one => 4-Methylthio-2-oxobutanoic acid. 1,2-Dihydroxy-5-(methylthio)pent-1-en-3-one + Oxygen <=> 4-Methylthio-2-oxobutanoic acid + Formate (R07364, EC 1.13.11.54). Catalysed by 1,2-dihydroxy-3-keto-5-methylthiopentene dioxygenase: CHLRE_12g542850v5.
11) 4-Methylthio-2-oxobutanoic acid => L-Methionine. Reaction R07396 or R12507.

## Reaction sequence 4 (genes listed for only part of it)
1) L-Methionine => S-Adenosyl-L-methionine. Reaction R00177 (CHLRE_06g250200v5), as in step 1 of reaction sequence 3.
2) S-Adenosyl-L-methionine => S-Adenosyl-L-homocysteine. S-Adenosyl-L-methionine + DNA cytosine <=> S-Adenosyl-L-homocysteine + 5-Methylcytosine in DNA (R04858, EC 2.1.1.37). Catalysed by DNA (cytosine-5)-methyltransferase 1: CHLRE_06g249350v5, CHLRE_06g249500v5, CHLRE_06g286650v5, CHLRE_10g461750v5.
3) S-Adenosyl-L-homocysteine => L-Homocysteine. S-Adenosyl-L-homocysteine + H2O <=> Adenosine + L-Homocysteine (R00192, EC 3.13.2.1). Catalysed by adenosylhomocysteinase: CHLRE_03g204250v5.
4) L-Serine + L-Homocysteine => L-Cystathionine. Reaction R01290.

## Further reactions
  S-Adenosyl-L-methionine => 1-Aminocyclopropane-1-carboxylate. S-Adenosyl-L-methionine <=> 1-Aminocyclopropane-1-carboxylate + 5'-Methylthioadenosine (R00179, EC 4.4.1.14). Catalysed by 1-aminocyclopropane-1-carboxylate synthase: CHLRE_06g306400v5, CHLRE_06g306501v5.
  1,2-Dihydroxy-5-(methylthio)pent-1-en-3-one => 3-(Methylthio)propanoate. 1,2-Dihydroxy-5-(methylthio)pent-1-en-3-one + Oxygen <=> 3-(Methylthio)propanoate + Formate + CO (R07363, EC 1.13.11.53). Catalysed by 1,2-dihydroxy-3-keto-5-methylthiopentene dioxygenase: CHLRE_12g542850v5.
  O-Acetyl-L-homoserine => L-Homocysteine. O-Acetyl-L-homoserine + Thiosulfate + Thioredoxin + H+ <=> L-Homocysteine + Sulfite + Thioredoxin disulfide + Acetate (R02026). Catalysed by cystathionine gamma-synthase: CHLRE_03g144627v5.
  O-Acetyl-L-homoserine => L-Cystathionine. O-Acetyl-L-homoserine + L-Cysteine <=> L-Cystathionine + Acetate (R03217, EC 2.5.1.48). Catalysed by cystathionine gamma-synthase: CHLRE_03g144627v5.
  O-Succinyl-L-homoserine => 2-Oxobutanoate. O-Succinyl-L-homoserine + H2O <=> 2-Oxobutanoate + Succinate + Ammonia (R00999, EC 2.5.1.48). Catalysed by cystathionine gamma-synthase: CHLRE_03g144627v5.
  2-Oxobutanoate <=> (S)-2-Aminobutanoate. (S)-2-Aminobutanoate + 2-Oxoglutarate <=> 2-Oxobutanoate + L-Glutamate (R10991, EC 2.6.1.42). Catalysed by branched-chain amino acid aminotransferase: CHLRE_02g081400v5, CHLRE_05g245900v5.
  (S)-2-Aminobutanoate => gamma-L-Glutamyl-L-2-aminobutyrate. ATP + L-Glutamate + (S)-2-Aminobutanoate <=> ADP + Orthophosphate + gamma-L-Glutamyl-L-2-aminobutyrate (R10993, EC 6.3.2.2). Catalysed by glutamate---cysteine ligase: CHLRE_02g077100v5.
  gamma-L-Glutamyl-L-2-aminobutyrate => Ophthalmate. ATP + gamma-L-Glutamyl-L-2-aminobutyrate + Glycine <=> ADP + Orthophosphate + Ophthalmate (R10994, EC 6.3.2.3). Catalysed by glutathione synthase: CHLRE_17g708800v5.
  2-Oxobutanoate <=> (S)-2-Aminobutanoate. L-Alanine + 2-Oxobutanoate <=> Pyruvate + (S)-2-Aminobutanoate (R10992, EC 2.6.1.44). Catalysed by alanine-glyoxylate transaminase / (R)-3-amino-2-methylpropionate-pyruvate transaminase: CHLRE_03g182800v5.
  O-Succinyl-L-homoserine => L-Homocysteine. O-Succinyl-L-homoserine + Hydrogen sulfide <=> L-Homocysteine + Succinate (R01288, EC 2.5.1.48). Catalysed by cystathionine gamma-synthase: CHLRE_03g144627v5.
  L-Cysteine <=> Pyruvate. L-Cysteine + H2O <=> Hydrogen sulfide + Pyruvate + Ammonia (R00782, EC 4.4.1.13, 4.4.1.28). Catalysed by cysteine-S-conjugate beta-lyase: CHLRE_16g669550v5; L-cysteine desulfhydrase: CHLRE_07g337000v5.
  L-Cysteine => 3-Sulfino-L-alanine. L-Cysteine + Oxygen <=> 3-Sulfino-L-alanine (R00893, EC 1.13.11.20). Catalysed by cysteine dioxygenase: CHLRE_03g163950v5, CHLRE_03g174400v5.
  3-Sulfino-L-alanine => 3-Sulfinylpyruvate. 3-Sulfino-L-alanine + 2-Oxoglutarate <=> 3-Sulfinylpyruvate + L-Glutamate (R02619, EC 2.6.1.1). Catalysed by aspartate aminotransferase, chloroplastic: CHLRE_02g097900v5; aspartate aminotransferase, cytoplasmic: CHLRE_09g387726v5; aspartate aminotransferase, mitochondrial: CHLRE_06g257950v5.
  Mercaptopyruvate => Pyruvate. Mercaptopyruvate + Thioredoxin <=> Hydrogen sulfide + Pyruvate + Thioredoxin disulfide (R03105, EC 2.8.1.2). Catalysed by thiosulfate/3-mercaptopyruvate sulfurtransferase: CHLRE_13g607050v5.
  L-Cysteine <=> Mercaptopyruvate. L-Cysteine + 2-Oxoglutarate <=> Mercaptopyruvate + Glutamate (R00896, EC 2.6.1.1). Catalysed by aspartate aminotransferase, chloroplastic: CHLRE_02g097900v5; aspartate aminotransferase, cytoplasmic: CHLRE_09g387726v5; aspartate aminotransferase, mitochondrial: CHLRE_06g257950v5.
  L-Cysteate <=> 3-Sulfopyruvate. L-Cysteate + 2-Oxoglutarate <=> 3-Sulfopyruvate + L-Glutamate (R02433, EC 2.6.1.1). Catalysed by aspartate aminotransferase, chloroplastic: CHLRE_02g097900v5; aspartate aminotransferase, cytoplasmic: CHLRE_09g387726v5; aspartate aminotransferase, mitochondrial: CHLRE_06g257950v5.
  D-Cysteine => Pyruvate. D-Cysteine + H2O <=> Hydrogen sulfide + Ammonia + Pyruvate (R01874, EC 4.4.1.15). Catalysed by D-cysteine desulfhydrase: CHLRE_01g031850v5, CHLRE_07g319320v5, CHLRE_07g319400v5.
  L-Cystine => Thiocysteine. L-Cystine + H2O <=> Pyruvate + Ammonia + Thiocysteine (R02408, EC 4.4.1.13). Catalysed by cysteine-S-conjugate beta-lyase: CHLRE_16g669550v5.
  O-Phospho-L-serine <=> 3-Phosphonooxypyruvate. O-Phospho-L-serine + 2-Oxoglutarate <=> 3-Phosphonooxypyruvate + L-Glutamate (R04173, EC 2.6.1.52). Catalysed by phosphoserine aminotransferase: CHLRE_07g331550v5.
  3-Phosphonooxypyruvate <=> 3-Phospho-D-glycerate. 3-Phospho-D-glycerate + NAD+ <=> 3-Phosphonooxypyruvate + NADH + H+ (R01513, EC 1.1.1.95). Catalysed by D-3-phosphoglycerate dehydrogenase / 2-oxoglutarate reductase: CHLRE_07g344400v5, CHLRE_07g344550v5, CHLRE_07g344600v5.
  O-Phospho-L-serine => L-Cysteine. O-Phospho-L-serine + Hydrogen sulfide <=> L-Cysteine + Orthophosphate (R07274, EC 2.5.1.47). Catalysed by cysteine synthase: CHLRE_03g172850v5, CHLRE_08g367600v5, CHLRE_16g664250v5, CHLRE_16g685550v5.
  (2R)-3-Sulfolactate <=> 3-Sulfopyruvate. (2R)-3-Sulfolactate + NAD+ <=> 3-Sulfopyruvate + NADH + H+ (R07136, EC 1.1.1.37). Catalysed by malate dehydrogenase: CHLRE_02g145800v5; malate dehydrogenase: CHLRE_03g194850v5, CHLRE_10g423250v5, CHLRE_12g483950v5.

Name of this pathway: Cysteine and methionine metabolism - Chlamydomonas reinhardtii
KEGG pathway cre00270
Class: Metabolism > Amino acid metabolism

Cysteine and methionine are sulfur-containing amino acids. Cysteine is synthesized from serine through different pathways in different organism groups. In bacteria and plants, cysteine is converted from serine (via acetylserine) by transfer of hydrogen sulfide. In animals, methionine-derived homocysteine is used as sulfur source and its condensation product with serine (cystathionine) is converted to cysteine. Cysteine is metabolized to pyruvate in multiple routes. Methionine is an essential amino acid, which animals cannot synthesize. In bacteria and plants, methionine is synthesized from aspartate. S-Adenosylmethionine (SAM), synthesized from methionine and ATP, is a methyl group donor in many important transfer reactions including DNA methylation for regulation of gene expression. SAM may also be used to regenerate methionine in the methionine salvage pathway.

## Modules complete in this genome
  Cysteine biosynthesis, serine => cysteine (M00021)
  Methionine biosynthesis, aspartate => homoserine => methionine (M00017)
